MapMan bin: Cell cycle organisation > mitosis and meiosis > chromatin condensation
Species: Schrenkiella parvula
Database: MapMan bin assignment (PLAZA 5.0)
Identifier: 13.3.1
Parent bin: Cell cycle organisation > mitosis and meiosis
Child terms with annotated genes: Cell cycle organisation > mitosis and meiosis > chromatin condensation > condensin I/II complex (3); Cell cycle organisation > mitosis and meiosis > chromatin condensation > condensin I complex (3); Cell cycle organisation > mitosis and meiosis > chromatin condensation > condensin II complex (3)

Cell cycle organisation > mitosis and meiosis > chromatin condensation > condensin I/II complex (3):
Sp5g14420, Sp2g25590, Sp2g17560

Cell cycle organisation > mitosis and meiosis > chromatin condensation > condensin I complex (3):
Sp4g14920, Sp5g05520, Sp7g04480

Cell cycle organisation > mitosis and meiosis > chromatin condensation > condensin II complex (3):
- Sp3g15000
- Sp5g19220
- Sp7g14340
